Entner-Doudoroff pathway in Anaerostipes hadrus BPB5

Genome GCF_001998765.1 (Clostridia); 1 of 1 orthologous groups present.

- Eda, 2-keto-3-deoxy-6-phosphogluconate aldolase (COG0800; EC 4.1.2.14): DO83_RS08660 (WP_009264188.1, 209 aa)
  2-dehydro-3-deoxy-6-phospho-D-gluconate = D-glyceraldehyde 3-phosphate + pyruvate
